# Nucleotide excision repair - Mycolicibacterium vaccae
KEGG pathway mvq03420
Organism: Mycolicibacterium vaccae (Prokaryotes > Bacteria > Actinomycetota > Mycolicibacterium)
Genes are placed on KEGG's reference pathway by orthology. The organism may not use every step.
Class: Genetic Information Processing > Replication and repair

Genes
  MYVA_4603: transcription-repair coupling factor [K03723; EC 5.6.2.4]
  uvrA1 (MYVA_0403): excinuclease ABC subunit A [K03701]
  uvrA2 (MYVA_2769): excinuclease ABC subunit A [K03701]
  MYVA_2757: excinuclease ABC subunit B [K03702]
  uvrC (MYVA_2602): excinuclease ABC subunit C [K03703]
  MYVA_1552: ATP-dependent DNA helicase [K03657; EC 5.6.2.4]
  MYVA_1557: ATP-dependent DNA helicase [K03657; EC 5.6.2.4]
  MYVA_4705: ATP-dependent DNA helicase PcrA [K03657; EC 5.6.2.4]
  MYVA_2749: DNA polymerase I [K02335; EC 2.7.7.7]
  ligA (MYVA_1998): NAD-dependent DNA ligase LigA [K01972; EC 6.5.1.2]
  MYVA_4863: helicase [K10843; EC 5.6.2.4]
